L-tryptophan biosynthesis in Thermococcus indicus

Class: Amino-acid biosynthesis. Proteins placed by automatic annotation (unreviewed entries).

Sub-pathway: L-tryptophan from chorismate
Step 5 of 5: tryptophan synthase (EC 4.2.1.20). Genes: trpB (FH039_03415, A0A4Y5SL11)
  (1S,2R)-1-C-(indol-3-yl)glycerol 3-phosphate + L-serine = D-glyceraldehyde 3-phosphate + L-tryptophan + H2O [RHEA:10532]
